Phosphatidylinositol signaling pathway in Psophia crepitans

Class: Signal transduction. Proteins placed by automatic annotation (unreviewed entries).

Member. Genes: Inpp4b (PSOCRE_R11961, A0A7K9XXW0)
  1D-myo-inositol 3,4-bisphosphate + H2O = 1D-myo-inositol 3-phosphate + phosphate [RHEA:43388]
Member. Genes: Inpp4a (PSOCRE_R14352, A0A7K9XN78)
  1D-myo-inositol 1,3,4-trisphosphate + H2O = 1D-myo-inositol 1,3-bisphosphate + phosphate [RHEA:43392]
  1D-myo-inositol 3,4-bisphosphate + H2O = 1D-myo-inositol 3-phosphate + phosphate [RHEA:43388]
